RNA degradation - Streptomyces koyangensis
KEGG pathway sky03018
Organism: Streptomyces koyangensis (Prokaryotes > Bacteria > Actinomycetota > Streptomyces)
Derived from the reference map by orthology, which does not show that the pathway is active here.
Class: Genetic Information Processing > Folding, sorting and degradation

Genes
- D0C37_23450: Rne/Rng family ribonuclease [K08300; EC 3.1.26.12]
- D0C37_11800: phosphopyruvate hydratase [K01689; EC 4.2.1.11]
- D0C37_12840: phosphopyruvate hydratase [K01689; EC 4.2.1.11]
- D0C37_07225: polyribonucleotide nucleotidyltransferase [K00962; EC 2.7.7.8]
- D0C37_06770: RecQ family ATP-dependent DNA helicase [K03654; EC 5.6.2.4]
- recQ (D0C37_19875): DNA helicase RecQ [K03654; EC 5.6.2.4]
- D0C37_09025: transcription termination factor Rho [K03628]
- D0C37_07175: ribonuclease J [K12574; EC 3.1.-.-]
- D0C37_06440: Hsp70 family protein [K04043]
- dnaK (D0C37_15565): molecular chaperone DnaK [K04043]
- groL (D0C37_13805): chaperonin GroEL [K04077; EC 5.6.1.7]
- groL (D0C37_20660): chaperonin GroEL [K04077; EC 5.6.1.7]
- D0C37_14940: RNA degradosome polyphosphate kinase [K00937; EC 2.7.4.1]
- ppk2 (D0C37_25230): polyphosphate kinase 2 [K22468; EC 2.7.4.34]
- D0C37_16520: CCA tRNA nucleotidyltransferase [K00974; EC 2.7.7.72, 3.1.3.-, 3.1.4.-]
